A KEGG organism pathway
Organism: Aspergillus fumigatus (Eukaryotes > Fungi > Ascomycetes > Eurotiomycetes)
Projected from a reference pathway through KEGG orthologs, so not all of it need apply to this organism.

## Interactions and regulation (reference wiring, genes placed by orthology)
* AFUA_6G05130 [NCBP1] binds AFUA_2G08570 [NCBP2] and AFUA_1G13060 [UPF1].
* AFUA_5G11400 [CLP1] binds AFUA_1G07510 [PCF11].
* The complex of AFUA_6G10690 [FIP1L1] + AFUA_1G16800 [CPSF3] + AFUA_3G09720 [CPSF2] + AFUA_8G04040 [CPSF1] + AFUA_1G02810 [CPSF4] binds the complex of AFUA_2G08390 [PFS2] + AFUA_5G12370 [WDR82] + AFUA_2G06220 [MPE1] + AFUA_1G04950 [PPP1C]/AFUA_2G03950 [PPP1C] + AFUA_2G03760 [SSU72].
* AFUA_1G05110 [NXF] binds AFUA_4G07835 [NXT1_2].
* AFUA_8G04420 [SYMPK] binds the complex of AFUA_2G09100 [CSTF2] + AFUA_3G11020 [CSTF3].
* AFUA_2G06090 [MSI] binds AFUA_1G04190 [PABPC].
* AFUA_5G05680 [ETF1] binds the complex of AFUA_1G13060 [UPF1] + AFUA_7G05430 [UPF2] + AFUA_6G11460 [UPF3].
* The complex of AFUA_1G13060 [UPF1] + AFUA_7G05430 [UPF2] + AFUA_6G11460 [UPF3] binds AFUA_2G04820 [ERF3].
* AFUA_2G04820 [ERF3] binds AFUA_1G04190 [PABPC].
* AFUA_2G04630 [HBS1] binds AFUA_2G02960 [PELO].

## Genes
* AFUA_6G05130: snRNA cap binding complex subunit (Gcr3) [K12882]
* AFUA_2G08570: small subunit of nuclear cap-binding protein complex [K12883]
* AFUA_6G11460: nonsense-mediated mRNA decay protein Upf3 [K14328]
* AFUA_2G03260: RNA binding protein (Rbm8A) [K12876]
* AFUA_1G10960: Mago nashi domain protein [K12877]
* AFUA_5G02410: eukaryotic translation initiation factor eIF-4A subunit [K13025; EC 5.6.2.7]
* AFUA_1G17000: Sin3-associated polypeptide Sap18 [K14324]
* AFUA_5G08310: RNA binding protein [K12881]
* AFUA_5G13860: RNA annealing protein Yra1 [K12881]
* AFUA_2G01210: ATP dependent RNA helicase (Dbp5) [K18655; EC 5.6.2.7]
* AFUA_1G11440: RNA export mediator Gle1 [K18723]
* AFUA_1G05110: mRNA export factor mex67 [K14284]
* AFUA_4G07835: nuclear transport factor 2 domain protein [K14285]
* AFUA_6G02630: ATP dependent RNA helicase (Sub2) [K12812; EC 5.6.2.7]
* AFUA_6G08430: RNA binding protein Pym [K14294]
* AFUA_3G08120: PWI domain mRNA processing protein [K13171]
* AFUA_6G07690: mRNA cap methyltransferase [K00565; EC 2.1.1.56]
* AFUA_1G09490: RNP domain protein [K14396]
* AFUA_5G02030: cleavage and polyadenylation specific factor 5 [K14397]
* AFUA_1G15340: poly(A) polymerase Pap [K14376; EC 2.7.7.19]
* AFUA_5G11400: mRNA cleavage factor complex II protein Clp1 [K14399; EC 2.7.1.78]
* AFUA_1G07510: mRNA cleavage factor complex component Pcf11 [K14400]
* AFUA_8G04040: cleavage and polyadenylation specificity factor subunit A [K14401]
* AFUA_3G09720: cleavage and polyadenylylation specificity factor, putative [K14402]
* AFUA_1G16800: cleavage and polyadenylation specifity factor, 73 kDa subunit [K14403; EC 3.1.27.-]
* AFUA_1G02810: mRNA cleavage and polyadenylation specificity factor complex subunit [K14404]
* AFUA_6G10690: cleavage and polyadenylylation specificity factor subunit Fip1 [K14405]
* AFUA_2G06220: zinc knuckle domain protein [K15541]
* AFUA_2G08390: WD repeat protein [K15542]
* AFUA_5G12370: WD repeat protein [K14962]
* AFUA_1G04950: serine/threonine protein phosphatase PP1 [K06269; EC 3.1.3.16]
* AFUA_2G03950: serine/threonine protein phosphatase [K06269; EC 3.1.3.16]
* AFUA_2G03760: transcription/RNA-processing factor Ssu72 [K15544; EC 3.1.3.16]
* AFUA_2G09100: polyadenylation factor subunit CstF64 [K14407]
* AFUA_3G11020: CFIA complex component Rna14 [K14408]
* AFUA_8G04420: mRNA cleavage and polyadenylation specificity factor complex subunit (Pta1) [K06100]
* AFUA_2G06090: heterogeneous nuclear ribonucleoprotein HRP1 [K14411]
* AFUA_1G04190: polyadenylate-binding protein [K13126]
* AFUA_5G05680: peptide chain release factor eRF/aRF, subunit 1 [K03265]
* AFUA_2G04820: translation release factor eRF3 [K03267]
* AFUA_1G13060: regulator of nonsense transcripts [K14326; EC 5.6.2.5, 5.6.2.3]
* AFUA_7G05430: nonsense-mediated mRNA decay factor (Upf2) [K14327]
* AFUA_6G10830: protein phosphatase 2A catalytic subunit Pph21, putative [K04382; EC 3.1.3.16]
* AFUA_1G05610: protein phosphotase 2a 65kd regulatory sububit [K03456]
* AFUA_8G05560: protein phosphatase PP2A regulatory B subunit [K04354]
* AFUA_5G02560: protein phosphatase regulatory subunit (Ssc1) [K11584]
* AFUA_2G04630: translation elongation factor EF-1 subunit [K14416]
* AFUA_2G02960: translation factor pelota [K06965]

The pathway described above: mRNA surveillance pathway - Aspergillus fumigatus
KEGG pathway afm03015
Class: Genetic Information Processing > Translation
